DNA damage response > DNA-protein crosslink (DPC) repair > protein component peptidase (WSS1a)
Magnolia biondii, MapMan bin assignment (PLAZA 5.0)

Identifier: 14.10.2
Parent bin: DNA damage response > DNA-protein crosslink (DPC) repair

Genes assigned to this bin (1):
- MBI16_g46430_MAGBIO
